(R)-mevalonate degradation in Amycolatopsis thermoflava

Class: Metabolic intermediate metabolism. Proteins placed by automatic annotation (unreviewed entries).

Sub-pathway: (S)-3-hydroxy-3-methylglutaryl-CoA from (R)-mevalonate
Step 1 of 1: hydroxymethylglutaryl-CoA reductase (EC 1.1.1.88). Genes: EDD35_5881 (A0A3N2H3H5)
  (R)-mevalonate + 2 NAD(+) + CoA = (3S)-3-hydroxy-3-methylglutaryl-CoA + 2 NADH + 2 H(+) [RHEA:14833]
